AGORA2 Prevotella buccae D17: genome-scale metabolic model of Prevotella buccae D17 (version 2.01)
AGORA2 reconstructs the metabolism of human-associated microbes: drafts from KBase/ModelSEED refined with the DEMETER pipeline (Heinken et al. 2023, PMID 36658342).

The model has 1452 reactions, 1473 metabolites and 909 genes. Metabolites by compartment: cytoplasm 1227, extracellular 123, periplasm 123.
Reactions are grouped by the subsystem they have in other AGORA2 strains.

Subsystems (reactions, genes):
- Transport, periplasmatic: 229, 0
- Glycerophospholipid metabolism: 132, 38
- Exchange/demand reaction: 131, 120
- Fatty acid synthesis: 107, 17
- Nucleotide interconversion: 57, 43
- Folate metabolism: 30, 32
- Cell wall biosynthesis: 30, 25
- Lipopolysaccharide biosynthesis: 30, 17
- Valine, leucine, and isoleucine metabolism: 29, 18
- Glycolysis/gluconeogenesis: 27, 40
- Ubiquinone and other terpenoid-quinone biosynthesis: 24, 10
- Pentose and glucuronate interconversions: 21, 37
- Starch and sucrose metabolism: 21, 28
- Fructose and mannose metabolism: 21, 31
- Arginine and proline metabolism: 20, 29
- Peptide metabolism: 19, 5
- NAD metabolism: 19, 26
- Xenobiotics metabolism: 19, 20
- Methionine and cysteine metabolism: 18, 19
- Citric acid cycle: 17, 22
- Glycine, serine, alanine, and threonine metabolism: 17, 21
- Pentose phosphate pathway: 16, 24
- Histidine metabolism: 15, 15
- Purine catabolism: 15, 18
- Aminosugar metabolism: 14, 18
- Respiration: 14, 10
- Terpenoid backbone biosynthesis: 14, 17
- Phenylalanine metabolism: 13, 20
- CoA synthesis: 12, 12
- Purine synthesis: 12, 14
- Vitamin B2 metabolism: 12, 14
- Vitamin B6 metabolism: 11, 13
- Galactose metabolism: 11, 29
- Miscellaneous: 11, 20
- Vitamin B12 metabolism: 11, 9
- Tryptophan metabolism: 11, 14
- Pyrimidine catabolism: 11, 14
- Pyruvate metabolism: 10, 16
- Thiamine metabolism: 10, 15
- Flavonoid, isoflavonoid, and polyphenol metabolism: 10, 10
- Pyrimidine synthesis: 10, 19
- Alanine and aspartate metabolism: 9, 13
- Lysine metabolism: 9, 10
- Propanoate metabolism: 9, 17
- Plant polysaccharide degradation: 8, 7
- N-glycan degradation: 8, 36
- Glutamate metabolism: 8, 13
- Urea cycle: 7, 7
- Drug metabolism: 7, 3
- Tyrosine metabolism: 7, 26
- Sphingolipid metabolism: 6, 26
- Beta-alanine metabolism: 5, 8
- Glyoxylate and dicarboxylate metabolism: 5, 8
- Sulfur metabolism: 5, 9
- Nucleotide sugar metabolism: 5, 13
- Glutathione metabolism: 5, 8
- Cholesterol metabolism: 5, 4
- Caffeine metabolism: 4, 1
- Nucleotide salvage pathway: 4, 5
- Inositol phosphate metabolism: 4, 8
- Unassigned: 4, 4
- Ascorbate and aldarate metabolism: 3, 7
- Zeatin biosynthesis: 3, 3
- Methane metabolism: 3, 3
- Butanoate metabolism: 3, 4
- Fatty acid oxidation: 3, 8
- Bile acid metabolism: 3, 1
- Vitamin A metabolism: 3, 3
- Others: 3, 5
- Aminobenzoate degradation: 2, 4
- Tropane, piperidine and pyridine alkaloid biosynthesis: 2, 1
- Atrazine degradation: 2, 2
- Cyanoamino acid metabolism: 2, 3
- Squalene and cholesterol synthesis: 2, 5
- Histone phosphorylation: 2, 4
- Limonene and pinene degradation: 2, 2
- Oxidative phosphorylation: 2, 0
- ROS detoxification: 2, 6
- D-Arginine and D-ornithine metabolism: 2, 1
- Stilbene, coumarine and lignin synthesis: 1, 2
- C5-branched dibasic acid metabolism: 1, 2
- Benzoate degradation: 1, 1
- Toluene degradation: 1, 1
- Heme synthesis: 1, 1
- Nicotine degradation: 1, 1
- Heparan sulfate degradation: 1, 1
- tRNA Charging: 1, 1
- Geraniol degradation: 1, 2
- Tetrahydrobiopterin metabolism: 1, 1
- Nitrogen metabolism: 1, 2
- Glycosphingolipid metabolism: 1, 17
- Arachidonic acid metabolism: 1, 2
- Naphthalene degradation: 1, 1
- Taurine and hypotaurine metabolism: 1, 1
- O-glycan degradation: 1, 8
- Oxalate metabolism: 1, 1
- Porphyrin and chlorophyll metabolism: 1, 7
- Lipoate metabolism: 1, 1
- Carbon fixation in photosynthetic organisms: 1, 1
- Isoquinoline alkaloid biosynthesis: 1, 1
- CoA catabolism: 1, 1
- Reactions with no subsystem: 1, 0